A KEGG organism pathway
Organism: Shewanella piezotolerans (Prokaryotes > Bacteria > other Gammaproteobacteria > Shewanella)
Projected from a reference pathway through KEGG orthologs, so not all of it need apply to this organism.

Reaction sequence 1:
1. Oxaloacetate => Phosphoenolpyruvate. ATP + Oxaloacetate <=> ADP + Phosphoenolpyruvate + CO2 (R00341, EC 4.1.1.49). Catalysed by phosphoenolpyruvate carboxykinase (ATP): swp_0182.
2. Phosphoenolpyruvate <=> 2-Phospho-D-glycerate. 2-Phospho-D-glycerate <=> Phosphoenolpyruvate + H2O (R00658, EC 4.2.1.11). Catalysed by enolase 1/2/3: swp_1356.
3. 2-Phospho-D-glycerate <=> 3-Phospho-D-glycerate (R01518, EC 5.4.2.12). Catalysed by 2,3-bisphosphoglycerate-independent phosphoglycerate mutase: swp_0077.
4. 3-Phospho-D-glycerate <=> 3-Phospho-D-glyceroyl phosphate. ATP + 3-Phospho-D-glycerate <=> ADP + 3-Phospho-D-glyceroyl phosphate (R01512, EC 2.7.2.3). Catalysed by phosphoglycerate kinase: swp_4242.
5. 3-Phospho-D-glyceroyl phosphate <=> D-Glyceraldehyde 3-phosphate. D-Glyceraldehyde 3-phosphate + Orthophosphate + NAD+ <=> 3-Phospho-D-glyceroyl phosphate + NADH + H+ (R01061, EC 1.2.1.12). Catalysed by glyceraldehyde 3-phosphate dehydrogenase (phosphorylating): swp_2533, swp_2537.
6. D-Glyceraldehyde 3-phosphate <=> Glycerone phosphate (R01015, EC 5.3.1.1). Catalysed by triosephosphate isomerase (TIM): swp_1214.
7. Glycerone phosphate + D-Glyceraldehyde 3-phosphate <=> D-Fructose 1,6-bisphosphate. D-Fructose 1,6-bisphosphate <=> Glycerone phosphate + D-Glyceraldehyde 3-phosphate (R01068, EC 4.1.2.13). Catalysed by fructose-bisphosphate aldolase, class II: swp_4241.
8. D-Fructose 1,6-bisphosphate => D-Fructose 6-phosphate. D-Fructose 1,6-bisphosphate + H2O <=> D-Fructose 6-phosphate + Orthophosphate (R00762, EC 3.1.3.11). Catalysed by fructose-1,6-bisphosphatase I: swp_4349.

Reaction sequence 2:
1. Pyruvate + Thiamin diphosphate => 2-(alpha-Hydroxyethyl)thiamine diphosphate. Pyruvate + Thiamin diphosphate <=> 2-(alpha-Hydroxyethyl)thiamine diphosphate + CO2 (R00014, EC 1.2.4.1). Catalysed by pyruvate dehydrogenase E1 component: swp_4752.
2. 2-(alpha-Hydroxyethyl)thiamine diphosphate + Enzyme N6-(lipoyl)lysine <=> [Dihydrolipoyllysine-residue acetyltransferase] S-acetyldihydrolipoyllysine + Thiamin diphosphate (R03270, EC 1.2.4.1). Catalysed by pyruvate dehydrogenase E1 component: swp_4752.
3. [Dihydrolipoyllysine-residue acetyltransferase] S-acetyldihydrolipoyllysine <=> Acetyl-CoA + Enzyme N6-(dihydrolipoyl)lysine. Acetyl-CoA + Enzyme N6-(dihydrolipoyl)lysine <=> CoA + [Dihydrolipoyllysine-residue acetyltransferase] S-acetyldihydrolipoyllysine (R02569, EC 2.3.1.12). Catalysed by pyruvate dehydrogenase E2 component (dihydrolipoyllysine-residue acetyltransferase): swp_4751.
  Alternative to steps 1-3: Pyruvate => Acetyl-CoA. Pyruvate + CoA + NAD+ <=> Acetyl-CoA + CO2 + NADH + H+ (R00209, EC 1.2.1.104). Catalysed by pyruvate dehydrogenase E1 component: swp_4752; dihydrolipoyl dehydrogenase: swp_4749; pyruvate dehydrogenase E2 component (dihydrolipoyllysine-residue acetyltransferase): swp_4751.
4. Enzyme N6-(dihydrolipoyl)lysine <=> Enzyme N6-(lipoyl)lysine. Enzyme N6-(dihydrolipoyl)lysine + NAD+ <=> Enzyme N6-(lipoyl)lysine + NADH + H+ (R07618, EC 1.8.1.4). Catalysed by dihydrolipoyl dehydrogenase: swp_4749.

Reaction sequence 3 (genes listed for only part of it):
1. alpha-D-Glucose => alpha-D-Glucose 6-phosphate. Reaction R01786 or R02189 or R09085. No gene is listed for this step.
2. alpha-D-Glucose 6-phosphate <=> D-Fructose 6-phosphate (R13199, EC 5.3.1.9). Catalysed by glucose-6-phosphate isomerase: swp_3742.
3. D-Fructose 6-phosphate => D-Fructose 1,6-bisphosphate. Reaction R00756 or R05805. No gene is listed for this step.
4. D-Fructose 1,6-bisphosphate <=> Glycerone phosphate + D-Glyceraldehyde 3-phosphate. Reaction R01068 (swp_4241), as in step 7 of reaction sequence 1.
5. Glycerone phosphate <=> D-Glyceraldehyde 3-phosphate. Reaction R01015 (swp_1214), as in step 6 of reaction sequence 1.
6. D-Glyceraldehyde 3-phosphate <=> 3-Phospho-D-glyceroyl phosphate. Reaction R01061 (swp_2533, swp_2537), as in step 5 of reaction sequence 1.
7. 3-Phospho-D-glyceroyl phosphate <=> 3-Phospho-D-glycerate. Reaction R01512 (swp_4242), as in step 4 of reaction sequence 1.
8. 3-Phospho-D-glycerate <=> 2-Phospho-D-glycerate. Reaction R01518 (swp_0077), as in step 3 of reaction sequence 1.
9. 2-Phospho-D-glycerate <=> Phosphoenolpyruvate. Reaction R00658 (swp_1356), as in step 2 of reaction sequence 1.
10. Phosphoenolpyruvate => Pyruvate. ATP + Pyruvate <=> ADP + Phosphoenolpyruvate (R00200, EC 2.7.1.40). Catalysed by pyruvate kinase: swp_2388.

Further reactions:
  alpha-D-Glucose <=> beta-D-Glucose (R01602, EC 5.1.3.3). Catalysed by aldose 1-epimerase: swp_4528.
  alpha-D-Glucose 6-phosphate <=> beta-D-Glucose 6-phosphate (R02739, EC 5.1.3.15, 5.3.1.9). Catalysed by glucose-6-phosphate 1-epimerase: swp_2983; glucose-6-phosphate isomerase: swp_3742.
  alpha-D-Glucose 6-phosphate <=> beta-D-Fructose 6-phosphate (R02740, EC 5.3.1.9). Catalysed by glucose-6-phosphate isomerase: swp_3742.
  Pyruvate <=> Phosphoenolpyruvate. ATP + Pyruvate + H2O <=> AMP + Phosphoenolpyruvate + Orthophosphate (R00199, EC 2.7.9.2). Catalysed by pyruvate, water dikinase: swp_1851.
  Acetate => Acetyl-CoA. ATP + Acetate + CoA <=> AMP + Diphosphate + Acetyl-CoA (R00235, EC 6.2.1.1). Catalysed by acetyl-CoA synthetase: swp_1842.
  Acetaldehyde <=> Acetate. Acetaldehyde + NADP+ + H2O <=> Acetate + NADPH + H+ (R00711, EC 1.2.1.-). Catalysed by aldehyde dehydrogenase: swp_0216.
  Ethanol <=> Acetaldehyde. Ethanol + NAD+ <=> Acetaldehyde + NADH + H+ (R00754, EC 1.1.1.1). Catalysed by S-(hydroxymethyl)glutathione dehydrogenase / alcohol dehydrogenase: swp_2093; acetaldehyde dehydrogenase / alcohol dehydrogenase: swp_2623; alcohol dehydrogenase: swp_1311.
  D-Glucose 1-phosphate <=> alpha-D-Glucose 6-phosphate (R00959, EC 5.4.2.2). Catalysed by phosphoglucomutase: swp_2609.
  D-Glucose => alpha-D-Glucose 6-phosphate. Protein N(pi)-phospho-L-histidine + D-Glucose <=> Protein histidine + alpha-D-Glucose 6-phosphate (R02738, EC 2.7.1.199). Catalysed by sugar PTS system EIIA component: swp_2696.
  Salicin => Salicin 6-phosphate. Protein N(pi)-phospho-L-histidine + Salicin <=> Protein histidine + Salicin 6-phosphate (R04394, EC 2.7.1.-). Catalysed by sugar PTS system EIIA component: swp_2696.
  Arbutin => Arbutin 6-phosphate. Protein N(pi)-phospho-L-histidine + Arbutin <=> Protein histidine + Arbutin 6-phosphate (R05132, EC 2.7.1.-). Catalysed by sugar PTS system EIIA component: swp_2696.

Name of this pathway: Glycolysis / Gluconeogenesis - Shewanella piezotolerans
KEGG pathway swp00010
Class: Metabolism > Carbohydrate metabolism

Glycolysis is the process of converting glucose into pyruvate and generating small amounts of ATP (energy) and NADH (reducing power). It is a central pathway that produces important precursor metabolites: six-carbon compounds of glucose-6P and fructose-6P and three-carbon compounds of glycerone-P, glyceraldehyde-3P, glycerate-3P, phosphoenolpyruvate, and pyruvate. Acetyl-CoA, another important precursor metabolite, is produced by oxidative decarboxylation of pyruvate. When the enzyme genes of this pathway are examined in completely sequenced genomes, the reaction steps of three-carbon compounds from glycerone-P to pyruvate form a conserved core module, which is found in almost all organisms and which sometimes contains operon structures in bacterial genomes. Gluconeogenesis is a synthesis pathway of glucose from noncarbohydrate precursors. It is essentially a reversal of glycolysis with minor variations of alternative paths.

Modules complete in this genome:
  Glycolysis, core module involving three-carbon compounds (M00002)
  Gluconeogenesis, oxaloacetate => fructose-6P (M00003)
  Pyruvate oxidation, pyruvate => acetyl-CoA (M00307)
